EMBL GEMs Mycobacterium kyorinense E861: genome-scale metabolic model of Mycobacterium kyorinense E861
Built automatically with CarveMe from the RefSeq genome (Machado et al. 2018, PMID 30192979).

The model has 1282 reactions, 956 metabolites and 779 genes. Metabolites by compartment: cytosol 772, extracellular space 101, periplasm 83.
The model file names no subsystems; reactions are grouped by the subsystem or pathway that their identifiers have in BiGG, VMH, KEGG or MetaCyc, so a group may be only a fragment of its pathway.

Subsystems (reactions, genes):
- Cofactor and Prosthetic Group Biosynthesis: 116, 101
- Cell Envelope Biosynthesis: 108, 49
- Exchange and demand reactions: 101, 0
- Alternate Carbon Metabolism: 82, 77
- Glycerophospholipid metabolism: 77, 22
- Nucleotide Salvage Pathway: 76, 51
- Transport, Inner Membrane: 58, 9
- Transport: 53, 35
- Membrane Lipid Metabolism: 49, 37
- Arginine and proline metabolism: 26, 25
- Transport, extracellular: 26, 13
- Oxidative Phosphorylation: 25, 36
- Reactions with no subsystem: 23, 15
- Glycolysis / Gluconeogenesis: 22, 34
- Purine and Pyrimidine Biosynthesis: 20, 24
- Tyrosine, Tryptophan, and Phenylalanine Metabolism: 20, 19
- Inorganic Ion Transport and Metabolism: 20, 12
- Transport, Outer Membrane Porin: 20, 0
- Valine, leucine, and isoleucine metabolism: 18, 20
- Methionine Metabolism: 18, 14
- Citric Acid Cycle: 16, 22
- Pyruvate metabolism: 14, 17
- Threonine and Lysine Metabolism: 14, 16
- Folate Metabolism: 12, 10
- Nitrogen metabolism: 10, 12
- Membrane Metabolism: 10, 2
- Histidine metabolism: 10, 11
- Pentose phosphate pathway: 10, 11
- Cysteine Metabolism: 9, 15
- Fatty Acid Metabolism: 9, 7
- Redox Metabolism: 8, 11
- Carbohydrates and related molecules: 8, 4
- Alanine and Aspartate Metabolism: 7, 9
- Glycine and Serine Metabolism: 7, 10
- Anaplerotic Reactions: 7, 7
- Vitamins and Cofactor Biosynthesis: 6, 4
- Lysine metabolism: 6, 4
- Fatty acid activation: 6, 10
- Transport, Outer Membrane: 5, 0
- Aromatic Compounds Degradation, B Ketoadipate pathway: 5, 5
- Lipids: 5, 5
- TCA cycle: 4, 4
- Sulfur metabolism: 4, 4
- Polyprenyl Metabolism: 4, 1
- Valine, leucine and isoleucine degradation: 4, 4
- Glutamate metabolism: 4, 5
- Central Metabolism: 4, 8
- Fatty Acid Degradation: 3, 9
- Riboflavin metabolism: 3, 2
- Methylglyoxal Metabolism: 3, 5
- Other Amino Acid Metabolism: 3, 2
- Starch and sucrose metabolism: 3, 3
- Secondary transporters: 3, 0
- Putative Transporters: 3, 1
- Membrane bioenergetics: 3, 1
- Galactose metabolism: 3, 0
- Glyoxylate and dicarboxylate metabolism: 3, 6
- Glycine, serine, alanine, and threonine metabolism: 3, 2
- Energy Metabolism: 3, 2
- Propanoate metabolism: 2, 11
- Nucleotide Metabolism: 2, 2
- Purine synthesis: 2, 1
- Glycerolipid metabolism: 2, 3
- Glycine, serine and threonine metabolism: 2, 2
- Butanoate metabolism: 2, 4
- Purine metabolism: 2, 1
- Wood Ljungadhl Pathway: 2, 1
- Phosphate and sulfur: 2, 1
- Photosynthesis: 2, 1
- Glyoxylate Metabolism: 2, 1
- Amino acids and related molecules: 2, 2
- Channel-type facilitator: 2, 6
- Fructose and mannose metabolism: 2, 3
- Sugar Metabolism: 2, 2
- NAD Metabolism: 2, 1
- Biomass and maintenance functions: 2, 3
- Amino Acid Metabolism: 2, 4
- Gluconeogenesis: 2, 4
- Phenylalanine metabolism: 2, 1
- Respiration: 2, 2
- Cofactor Metabolism: 2, 2
- Benzoate degradation: 1, 2
- Urea cycle and metabolism of amino groups: 1, 1
- Aminosugars metabolism: 1, 1
- Transport of unknown mechanism: 1, 0
- Thiamine metabolism: 1, 1
- IMP Biosynthesis: 1, 3
- Murein Recycling: 1, 2
- Ubiquinone Biosynthesis: 1, 1
- Aromatic Compound degradation: 1, 2
- Cellulose Metabolism: 1, 0
- Alternate Carbon and Nitrogen source, Amines and Polyamines Metabolism: 1, 1
- Pyrimidine metabolism: 1, 1
- Folate biosynthesis: 1, 0
- UTP/CTP de novo Synthesis: 1, 1
- Methane metabolism: 1, 1
- Respiratory chain: 1, 2
- One carbon pool by folate: 1, 1
- Calvin cycle/Pentose phosphate pathway: 1, 0
- Glutathione metabolism: 1, 1
- Tyrosine metabolism: 1, 1
- Terpenoid backbone biosynthesis: 1, 1
- Inositol phosphate metabolism: 1, 2
- 1 2 Propanediol Catabolism: 1, 1
- Inositol Metabolism: 1, 1
- Nicotinate and nicotinamide metabolism: 1, 1
- Other: 1, 0
- Nitrite metabolism: 1, 1
- Photorespiration/Glyoxylate Degredation: 1, 1
- CoA Biosynthesis: 1, 1
- Vitamin B6 metabolism: 1, 2
- Pyridoxine Metabolism: 1, 1
- Nucleotides: 1, 2
- Oxidoreduction of electron transfer metabolites: 1, 1
- Cofactor and Prosthetic Group Metabolism: 1, 4
- Tryptophan metabolism: 1, 2
- Nucleotides and nucleic acids: 1, 0

Biomass reaction Biomass reaction: 0.000215957 10-Formyltetrahydrofolate + 0.497466 L-Alanine + 0.000215957 S-Adenosyl-L-methionine + 0.286451 L-Arginine + 0.233442 L-Asparagine + 0.233442 L-Aspartate + 52.4155 ATP + 0.00504062 Calcium + 0.00504062 Chloride + 0.000557809 Coenzyme A + 9.68419e-05 Co2+ + 0.129292 CTP + 0.000686609 Cu2+ + 0.0886878 L-Cysteine + 0.0253397 DATP + 0.0261638 DCTP + 0.0261638 DGTP + 0.0253397 DTTP + 0.000215957 Flavin adenine dinucleotide oxidized + 0.00650293 Fe2+ + 0.00756142 Fe3+ + 0.254849 L-Glutamine + 0.254849 L-Glutamate + 0.59329 Glycine + 0.208303 GTP + 47.0666 H2O + 0.0917461 L-Histidine + 0.281354 L-Isoleucine + 0.189029 Potassium + 0.436303 L-Leucine + 0.332324 L-Lysine + 0.148832 L-Methionine + 0.00840103 Magnesium + 0.000215957 5,10-Methylenetetrahydrofolate + 0.000669178 Mn2+ + 9.68419e-05 Menaquinol 8 + 0.00177318 Nicotinamide adenine dinucleotide + 0.000432883 Nicotinamide adenine dinucleotide phosphate + 0.179414 L-Phenylalanine + 0.214074 L-Proline + 0.000215957 Pyridoxal 5'-phosphate + 0.000215957 Riboflavin + 0.208977 L-Serine + 0.004201 Sulfate + 0.000215957 5,6,7,8-Tetrahydrofolate + 0.000215957 Thiamine diphosphate + 0.245675 L-Threonine + 0.0550478 L-Tryptophan + 0.133541 L-Tyrosine + 0.0968419 Undecaprenyl-diphospho-N-acetylmuramoyl-(N-acetylglucosamine)-L-ala-D-glu-meso-2,6-diaminopimeloyl-D-ala-D-ala + 0.139553 UTP + 0.409798 L-Valine + 0.000330231 Zinc => 52.2462 ADP + 52.2462 H+ + 52.242 Phosphate + 0.749462 Diphosphate